Borrelia miyamotoi Yekat-76
===========================

Carbohydrate-active enzymes of this genome, by CAZy family (locus or protein name [GenBank protein]).
Taxonomy ID: 47466
Lineage: cellular organisms; Bacteria; Pseudomonadati; Spirochaetota; Spirochaetia; Spirochaetales; Borreliaceae; Borrelia
Glycoside Hydrolases (GH) in 7 proteins; GlycosylTransferases (GT) in 5 proteins; Carbohydrate Esterases (CE) in 1 proteins; Carbohydrate-Binding Modules (CBM) in 3 proteins

GH3 (2): EZU67_01185 [QBK61802.2]; EZU67_04230 [QBK62340.2]
GH23 (1): EZU67_02965 [QBK62116.1]
GH63 (1): EZU67_02395 [QBK62008.1]
GH77 (1): EZU67_03445 (MalQ) [QBK62199.1]
GH170 (1): EZU67_04580 [QBK62449.1]
GHnc (1): EZU67_01630 [QBK61875.1]
GT4 (1): EZU67_02010 [QBK61944.1]
GT28 (1): EZU67_00415 (MurG) [QBK61668.1]
GT51 (1): EZU67_00595 [QBK61698.1]
GT119 (2): EZU67_00660 (RodA) [QBK61711.1]; EZU67_02750 (FtsW) [QBK62363.1]
CE9 (1): EZU67_03510 (NagA) [QBK62211.1]
CBM50 (1): EZU67_00440 [QBK61673.1]
CBM50+CBM50 (1): EZU67_02950 [QBK62113.1]
CBM50+CBM50+CBM50+CBM50+CBM50 (1): EZU67_01155 [QBK61797.2]